aerobic respiration I (cytochrome c)

Organism: Cajanus Cajan
Source: PigeonpeaCyc enzyme list, placed on PMN pathways by enzyme name (computationally predicted pathway/genome database)

Identifier: PWY-3781
Pathway class: Aerobic Respiration; Electron Transfer Chains
Evidence in the reference record: computational

Summary (from the reference record of this pathway):
NADH and FADH2 are formed in the glycolytic and TCA cycles. Each of these energy-rich molecules has a pair of electrons with high transfer potential. The free energy liberated during transfer of those electrons can be used for synthesizing ATP. This electron transfer is performed by a series of four large electron carriers complexes also known as complex I-IV (electron transport chain or respiratory chain), present in the inner mitochondrial membrane. These complexes facilitate the passage of electrons from lower to higher redox potentials. Of those complexes, complex I and II are involved in the oxidation of NADH and FADH2. The flow of electrons resulting from this oxidation causes protons to be pumped from the matrix side to the intermembrane space. This flow generates a proton-motive force composed of a pH gradient and a membrane potential. Those protons flow back into the matrix through various routes. Particularly, protons flow back through the ATP-synthesizing complex embedded in the mitochondrial membrane leading to the synthesis of ATP. Aerobic respiration combines the transport of electrons resulting from the oxidation of NADH and FADH2, paralleled with the creation of a proton gradient and accompanying membrane potential, leading to the synthesis of ATP.

Reactions in order:
1. 5 H+ [in] + NADH [in] + a ubiquinone <=> 4 H+ [out] + NAD+ [in] + a ubiquinol (EC 7.1.1.2; NADH-DEHYDROG-A-RXN; location: inner membrane (sensu Gram-negative Bacteria))
   enzyme: NADH:ubiquinone oxidoreductase, encoded by CAJAN_21818.1, CAJAN_21819.1, CAJAN_17822.1, CAJAN_38095.1, CAJAN_25172.1, CAJAN_38145.1, CAJAN_31016.1, CAJAN_22821.1, CAJAN_17053.1, CAJAN_21670.1, CAJAN_21671.1, CAJAN_21672.1
   enzyme: NADH:ubiquinone oxidoreductase (H+-transporting), encoded by CAJAN_19609.1, CAJAN_20423.1, CAJAN_24256.1, CAJAN_24281.1, CAJAN_25514.1, CAJAN_43731.1, CAJAN_45135.1, CAJAN_30911.1, CAJAN_45137.1, CAJAN_38062.1, CAJAN_38065.1, CAJAN_38066.1, CAJAN_38067.1, CAJAN_18366.1, CAJAN_32782.1, CAJAN_18658.1, CAJAN_18659.1, CAJAN_18895.1, CAJAN_46855.1, CAJAN_47947.1, CAJAN_08082.1, CAJAN_08117.1, CAJAN_43019.1, CAJAN_46960.1, CAJAN_08642.1, CAJAN_38787.1, CAJAN_09297.1, CAJAN_45792.1, CAJAN_25049.1, CAJAN_12227.1, CAJAN_12228.1, CAJAN_12229.1, CAJAN_42865.1, CAJAN_42869.1, CAJAN_12713.1, CAJAN_04740.1, CAJAN_41652.1, CAJAN_06085.1, CAJAN_46442.1, CAJAN_30711.1, CAJAN_14782.1, CAJAN_44384.1, CAJAN_28968.1, CAJAN_41466.1, CAJAN_41471.1, CAJAN_48239.1, CAJAN_44807.1, CAJAN_47146.1, CAJAN_07923.1, CAJAN_24077.1, CAJAN_28842.1, CAJAN_32017.1, CAJAN_32018.1, CAJAN_32019.1, CAJAN_37923.1, CAJAN_22978.1, CAJAN_15408.1, CAJAN_15528.1, CAJAN_15590.1, CAJAN_02076.1, CAJAN_15946.1, CAJAN_02222.1, CAJAN_16541.1, CAJAN_16716.1, CAJAN_16808.1, CAJAN_02962.1, CAJAN_17002.1, CAJAN_39561.1, CAJAN_44027.1, CAJAN_44029.1, CAJAN_04298.1, CAJAN_40774.1, CAJAN_47567.1, CAJAN_47575.1, CAJAN_47627.1, CAJAN_21716.1
2. a ubiquinol + 2 oxidized c-type cytochrome [out] => 2 H+ [out] + a ubiquinone + 2 reduced c-type cytochrome [out] (EC 7.1.1.8; 1.10.2.2-RXN)
   enzyme: ubiquinol-cytochrome C oxidoreductase, encoded by CAJAN_44629.1, CAJAN_44631.1, CAJAN_43017.1, CAJAN_34208.1, CAJAN_33138.1, CAJAN_34838.1
3. dioxygen [in] + 8 H+ [in] + 4 reduced c-type cytochrome [out] => 4 H+ [out] + 2 H2O [in] + 4 oxidized c-type cytochrome [out] (EC 7.1.1.9; CYTOCHROME-C-OXIDASE-RXN)
   enzyme: cytochrome c oxidase, encoded by CAJAN_21845.1, CAJAN_21876.1, CAJAN_22013.1, CAJAN_19819.1, CAJAN_19925.1, CAJAN_19999.1, CAJAN_20076.1, CAJAN_20086.1, CAJAN_20102.1, CAJAN_20123.1, CAJAN_20204.1, CAJAN_20494.1, CAJAN_20548.1, CAJAN_20747.1, CAJAN_20834.1, CAJAN_44141.1, CAJAN_26015.1, CAJAN_33534.1, CAJAN_23864.1, CAJAN_29492.1, CAJAN_29512.1, CAJAN_39635.1, CAJAN_29545.1, CAJAN_47714.1, CAJAN_30987.1, CAJAN_17330.1, CAJAN_47766.1, CAJAN_17607.1, CAJAN_17618.1, CAJAN_45162.1, CAJAN_17718.1, CAJAN_17768.1, CAJAN_29706.1, CAJAN_18212.1, CAJAN_46303.1, CAJAN_30349.1, CAJAN_18431.1, CAJAN_18472.1, CAJAN_35278.1, CAJAN_18711.1, CAJAN_18721.1, CAJAN_18746.1, CAJAN_18767.1, CAJAN_42636.1, CAJAN_33047.1, CAJAN_38091.1, CAJAN_18979.1, CAJAN_19008.1, CAJAN_26669.1, CAJAN_19082.1, CAJAN_19139.1, CAJAN_45690.1, CAJAN_08075.1, CAJAN_08077.1, CAJAN_36578.1, CAJAN_25943.1, CAJAN_29113.1, CAJAN_08161.1, CAJAN_35461.1, CAJAN_45716.1, CAJAN_39389.1, CAJAN_45720.1, CAJAN_26556.1, CAJAN_08448.1, CAJAN_08451.1, CAJAN_40639.1, CAJAN_26173.1, CAJAN_26196.1, CAJAN_08705.1, CAJAN_08713.1, CAJAN_26831.1, CAJAN_30070.1, CAJAN_08872.1, CAJAN_30090.1, CAJAN_09118.1, CAJAN_40016.1, CAJAN_09120.1, CAJAN_09121.1, CAJAN_09242.1, CAJAN_30854.1, CAJAN_09494.1, CAJAN_37450.1, CAJAN_09600.1, CAJAN_09671.1, CAJAN_09805.1, CAJAN_09918.1, CAJAN_37671.1, CAJAN_11462.1, CAJAN_40960.1, CAJAN_10113.1, CAJAN_11683.1, CAJAN_11698.1, CAJAN_11751.1, CAJAN_42841.1, CAJAN_10192.1, CAJAN_10203.1, CAJAN_10297.1, CAJAN_11956.1, CAJAN_10309.1, CAJAN_40480.1, CAJAN_12029.1, CAJAN_45448.1, CAJAN_10505.1, CAJAN_12277.1, CAJAN_44532.1, CAJAN_10643.1, CAJAN_10691.1, CAJAN_12448.1, CAJAN_12487.1, CAJAN_12536.1, CAJAN_12553.1, CAJAN_12591.1, CAJAN_12611.1, CAJAN_12646.1, CAJAN_12700.1, CAJAN_04568.1, CAJAN_28220.1, CAJAN_43481.1, CAJAN_12944.1, CAJAN_12954.1, CAJAN_04635.1, CAJAN_34983.1, CAJAN_05011.1, CAJAN_13080.1, CAJAN_44306.1, CAJAN_05103.1, CAJAN_05138.1, CAJAN_30998.1, CAJAN_05296.1, CAJAN_32384.1, CAJAN_34216.1, CAJAN_13370.1, CAJAN_39108.1, CAJAN_13411.1, CAJAN_13574.1, CAJAN_05827.1, CAJAN_36845.1, CAJAN_36846.1, CAJAN_13708.1, CAJAN_44330.1, CAJAN_44333.1, CAJAN_45275.1, CAJAN_13802.1, CAJAN_30504.1, CAJAN_06382.1, CAJAN_45299.1, CAJAN_06484.1, CAJAN_06664.1, CAJAN_14594.1, CAJAN_27092.1, CAJAN_27154.1, CAJAN_26777.1, CAJAN_26783.1, CAJAN_27241.1, CAJAN_44383.1, CAJAN_07191.1, CAJAN_26957.1, CAJAN_35744.1, CAJAN_39163.1, CAJAN_07332.1, CAJAN_07418.1, CAJAN_36012.1, CAJAN_36020.1, CAJAN_41470.1, CAJAN_36629.1, CAJAN_41473.1, CAJAN_36632.1, CAJAN_07513.1, CAJAN_27617.1, CAJAN_36644.1, CAJAN_48229.1, CAJAN_07710.1, CAJAN_28162.1, CAJAN_30379.1, CAJAN_07790.1, CAJAN_07801.1, CAJAN_35783.1, CAJAN_47161.1, CAJAN_24030.1, CAJAN_24041.1, CAJAN_24098.1, CAJAN_43679.1, CAJAN_24115.1, CAJAN_25859.1, CAJAN_25862.1, CAJAN_23128.1, CAJAN_23129.1, CAJAN_24947.1, CAJAN_27794.1, CAJAN_45899.1, CAJAN_23242.1, CAJAN_23337.1, CAJAN_34687.1, CAJAN_41049.1, CAJAN_38616.1, CAJAN_42071.1, CAJAN_35849.1, CAJAN_40939.1, CAJAN_31759.1, CAJAN_31764.1, CAJAN_31579.1, CAJAN_31583.1, CAJAN_25088.1, CAJAN_00003.1, CAJAN_00074.1, CAJAN_37926.1, CAJAN_00165.1, CAJAN_00178.1, CAJAN_46038.1, CAJAN_00395.1, CAJAN_22148.1, CAJAN_22241.1, CAJAN_00597.1, CAJAN_00605.1, CAJAN_22503.1, CAJAN_22517.1, CAJAN_00839.1, CAJAN_00875.1, CAJAN_00890.1, CAJAN_00907.1, CAJAN_01254.1, CAJAN_23010.1, CAJAN_15553.1, CAJAN_01706.1, CAJAN_01717.1, CAJAN_15698.1, CAJAN_15702.1, CAJAN_15714.1, CAJAN_15763.1, CAJAN_02118.1, CAJAN_15992.1, CAJAN_02248.1, CAJAN_16089.1, CAJAN_16420.1, CAJAN_16492.1, CAJAN_16639.1, CAJAN_02813.1, CAJAN_16790.1, CAJAN_16841.1, CAJAN_03089.1, CAJAN_16981.1, CAJAN_03182.1, CAJAN_17144.1, CAJAN_03460.1, CAJAN_03569.1, CAJAN_03802.1, CAJAN_39562.1, CAJAN_39569.1, CAJAN_44036.1, CAJAN_28812.1, CAJAN_47472.1, CAJAN_04118.1, CAJAN_04119.1, CAJAN_04226.1, CAJAN_04258.1, CAJAN_29048.1, CAJAN_45035.1, CAJAN_34898.1, CAJAN_28283.1, CAJAN_20873.1, CAJAN_38961.1, CAJAN_40225.1, CAJAN_40227.1, CAJAN_40228.1, CAJAN_20946.1, CAJAN_21342.1, CAJAN_21353.1, CAJAN_21658.1, CAJAN_21761.1
4. a ubiquinone + succinate [in] => a ubiquinol + fumarate [in] (EC 1.3.5.1; SUCCINATE-DEHYDROGENASE-UBIQUINONE-RXN; location: inner membrane (sensu Gram-negative Bacteria))
   enzyme: succinate:quinone oxidoreductase, encoded by CAJAN_24178.1

Genes (364): CAJAN_21818.1, CAJAN_21819.1, CAJAN_19609.1, CAJAN_20423.1, CAJAN_24256.1, CAJAN_24281.1, CAJAN_25514.1, CAJAN_43731.1, CAJAN_45135.1, CAJAN_30911.1, CAJAN_45137.1, CAJAN_17822.1, CAJAN_38062.1, CAJAN_38065.1, CAJAN_38066.1, CAJAN_38067.1, CAJAN_18366.1, CAJAN_32782.1, CAJAN_18658.1, CAJAN_18659.1, CAJAN_18895.1, CAJAN_38095.1, CAJAN_46855.1, CAJAN_47947.1, CAJAN_08082.1, CAJAN_08117.1, CAJAN_43019.1, CAJAN_46960.1, CAJAN_08642.1, CAJAN_38787.1, CAJAN_09297.1, CAJAN_45792.1, CAJAN_25172.1, CAJAN_25049.1, CAJAN_12227.1, CAJAN_12228.1, CAJAN_12229.1, CAJAN_42865.1, CAJAN_42869.1, CAJAN_12713.1, CAJAN_38145.1, CAJAN_04740.1, CAJAN_31016.1, CAJAN_41652.1, CAJAN_06085.1, CAJAN_46442.1, CAJAN_30711.1, CAJAN_14782.1, CAJAN_44384.1, CAJAN_28968.1, CAJAN_41466.1, CAJAN_41471.1, CAJAN_48239.1, CAJAN_44807.1, CAJAN_47146.1, CAJAN_07923.1, CAJAN_24077.1, CAJAN_28842.1, CAJAN_32017.1, CAJAN_32018.1, CAJAN_32019.1, CAJAN_37923.1, CAJAN_22821.1, CAJAN_22978.1, CAJAN_15408.1, CAJAN_15528.1, CAJAN_15590.1, CAJAN_02076.1, CAJAN_15946.1, CAJAN_02222.1, CAJAN_16541.1, CAJAN_16716.1, CAJAN_16808.1, CAJAN_02962.1, CAJAN_17002.1, CAJAN_17053.1, CAJAN_39561.1, CAJAN_44027.1, CAJAN_44029.1, CAJAN_04298.1, CAJAN_40774.1, CAJAN_47567.1, CAJAN_47575.1, CAJAN_47627.1, CAJAN_21670.1, CAJAN_21671.1, CAJAN_21672.1, CAJAN_21716.1, CAJAN_44629.1, CAJAN_44631.1, CAJAN_43017.1, CAJAN_34208.1, CAJAN_33138.1, CAJAN_34838.1, CAJAN_21845.1, CAJAN_21876.1, CAJAN_22013.1, CAJAN_19819.1, CAJAN_19925.1, CAJAN_19999.1, CAJAN_20076.1, CAJAN_20086.1, CAJAN_20102.1, CAJAN_20123.1, CAJAN_20204.1, CAJAN_20494.1, CAJAN_20548.1, CAJAN_20747.1, CAJAN_20834.1, CAJAN_44141.1, CAJAN_26015.1, CAJAN_33534.1, CAJAN_23864.1, CAJAN_29492.1, CAJAN_29512.1, CAJAN_39635.1, CAJAN_29545.1, CAJAN_47714.1, CAJAN_30987.1, CAJAN_17330.1, CAJAN_47766.1, CAJAN_17607.1, CAJAN_17618.1, CAJAN_45162.1, CAJAN_17718.1, CAJAN_17768.1, CAJAN_29706.1, CAJAN_18212.1, CAJAN_46303.1, CAJAN_30349.1, CAJAN_18431.1, CAJAN_18472.1, CAJAN_35278.1, CAJAN_18711.1, CAJAN_18721.1, CAJAN_18746.1, CAJAN_18767.1, CAJAN_42636.1, CAJAN_33047.1, CAJAN_38091.1, CAJAN_18979.1, CAJAN_19008.1, CAJAN_26669.1, CAJAN_19082.1, CAJAN_19139.1, CAJAN_45690.1, CAJAN_08075.1, CAJAN_08077.1, CAJAN_36578.1, CAJAN_25943.1, CAJAN_29113.1, CAJAN_08161.1, CAJAN_35461.1, CAJAN_45716.1, CAJAN_39389.1, CAJAN_45720.1, CAJAN_26556.1, CAJAN_08448.1, CAJAN_08451.1, CAJAN_40639.1, CAJAN_26173.1, CAJAN_26196.1, CAJAN_08705.1, CAJAN_08713.1, CAJAN_26831.1, CAJAN_30070.1, CAJAN_08872.1, CAJAN_30090.1, CAJAN_09118.1, CAJAN_40016.1, CAJAN_09120.1, CAJAN_09121.1, CAJAN_09242.1, CAJAN_30854.1, CAJAN_09494.1, CAJAN_37450.1, CAJAN_09600.1, CAJAN_09671.1, CAJAN_09805.1, CAJAN_09918.1, CAJAN_37671.1, CAJAN_11462.1, CAJAN_40960.1, CAJAN_10113.1, CAJAN_11683.1, CAJAN_11698.1, CAJAN_11751.1, CAJAN_42841.1, CAJAN_10192.1, CAJAN_10203.1, CAJAN_10297.1, CAJAN_11956.1, CAJAN_10309.1, CAJAN_40480.1, CAJAN_12029.1, CAJAN_45448.1, CAJAN_10505.1, CAJAN_12277.1, CAJAN_44532.1, CAJAN_10643.1, CAJAN_10691.1, CAJAN_12448.1, CAJAN_12487.1, CAJAN_12536.1, CAJAN_12553.1, CAJAN_12591.1, CAJAN_12611.1, CAJAN_12646.1, CAJAN_12700.1, CAJAN_04568.1, CAJAN_28220.1, CAJAN_43481.1, CAJAN_12944.1, CAJAN_12954.1, CAJAN_04635.1, CAJAN_34983.1, CAJAN_05011.1, CAJAN_13080.1, CAJAN_44306.1, CAJAN_05103.1, CAJAN_05138.1, CAJAN_30998.1, CAJAN_05296.1, CAJAN_32384.1, CAJAN_34216.1, CAJAN_13370.1, CAJAN_39108.1, CAJAN_13411.1, CAJAN_13574.1, CAJAN_05827.1, CAJAN_36845.1, CAJAN_36846.1, CAJAN_13708.1, CAJAN_44330.1, CAJAN_44333.1, CAJAN_45275.1, CAJAN_13802.1, CAJAN_30504.1, CAJAN_06382.1, CAJAN_45299.1, CAJAN_06484.1, CAJAN_06664.1, CAJAN_14594.1, CAJAN_27092.1, CAJAN_27154.1, CAJAN_26777.1, CAJAN_26783.1, CAJAN_27241.1, CAJAN_44383.1, CAJAN_07191.1, CAJAN_26957.1, CAJAN_35744.1, CAJAN_39163.1, CAJAN_07332.1, CAJAN_07418.1, CAJAN_36012.1, CAJAN_36020.1, CAJAN_41470.1, CAJAN_36629.1, CAJAN_41473.1, CAJAN_36632.1, CAJAN_07513.1, CAJAN_27617.1, CAJAN_36644.1, CAJAN_48229.1, CAJAN_07710.1, CAJAN_28162.1, CAJAN_30379.1, CAJAN_07790.1, CAJAN_07801.1, CAJAN_35783.1, CAJAN_47161.1, CAJAN_24030.1, CAJAN_24041.1, CAJAN_24098.1, CAJAN_43679.1, CAJAN_24115.1, CAJAN_25859.1, CAJAN_25862.1, CAJAN_23128.1, CAJAN_23129.1, CAJAN_24947.1, CAJAN_27794.1, CAJAN_45899.1, CAJAN_23242.1, CAJAN_23337.1, CAJAN_34687.1, CAJAN_41049.1, CAJAN_38616.1, CAJAN_42071.1, CAJAN_35849.1, CAJAN_40939.1, CAJAN_31759.1, CAJAN_31764.1, CAJAN_31579.1, CAJAN_31583.1, CAJAN_25088.1, CAJAN_00003.1, CAJAN_00074.1, CAJAN_37926.1, CAJAN_00165.1, CAJAN_00178.1, CAJAN_46038.1, CAJAN_00395.1, CAJAN_22148.1, CAJAN_22241.1, CAJAN_00597.1, CAJAN_00605.1, CAJAN_22503.1, CAJAN_22517.1, CAJAN_00839.1, CAJAN_00875.1, CAJAN_00890.1, CAJAN_00907.1, CAJAN_01254.1, CAJAN_23010.1, CAJAN_15553.1, CAJAN_01706.1, CAJAN_01717.1, CAJAN_15698.1, CAJAN_15702.1, CAJAN_15714.1, CAJAN_15763.1, CAJAN_02118.1, CAJAN_15992.1, CAJAN_02248.1, CAJAN_16089.1, CAJAN_16420.1, CAJAN_16492.1, CAJAN_16639.1, CAJAN_02813.1, CAJAN_16790.1, CAJAN_16841.1, CAJAN_03089.1, CAJAN_16981.1, CAJAN_03182.1, CAJAN_17144.1, CAJAN_03460.1, CAJAN_03569.1, CAJAN_03802.1, CAJAN_39562.1, CAJAN_39569.1, CAJAN_44036.1, CAJAN_28812.1, CAJAN_47472.1, CAJAN_04118.1, CAJAN_04119.1, CAJAN_04226.1, CAJAN_04258.1, CAJAN_29048.1, CAJAN_45035.1, CAJAN_34898.1, CAJAN_28283.1, CAJAN_20873.1, CAJAN_38961.1, CAJAN_40225.1, CAJAN_40227.1, CAJAN_40228.1, CAJAN_20946.1, CAJAN_21342.1, CAJAN_21353.1, CAJAN_21658.1, CAJAN_21761.1, CAJAN_24178.1
